MapMan bin: Cellular respiration > glycolysis > cytosolic glycolysis > phosphofructokinase activities > pyrophosphate-dependent phosphofructokinase
Species: Hordeum vulgare
Database: MapMan bin assignment (PLAZA 5.0)
Identifier: 2.1.1.1.2
Parent bin: Cellular respiration > glycolysis > cytosolic glycolysis > phosphofructokinase activities

Genes assigned to this bin (4):
Horvu_MOREX_7H01G280000, Horvu_MOREX_7H01G230500, Horvu_MOREX_5H01G118400, Horvu_MOREX_6H01G429900
